FAD biosynthesis in Gimesia fumaroli

Class: Cofactor biosynthesis. Proteins placed by automatic annotation (unreviewed entries).

Sub-pathway: FAD from FMN
Step 1 of 1: FAD synthase (EC 2.7.7.2); riboflavin kinase (EC 2.7.1.26). Genes: ribF (Enr17x_25180, A0A518IBJ1)
  FMN + ATP + H(+) = FAD + diphosphate [RHEA:17237]
  riboflavin + ATP = FMN + ADP + H(+) [RHEA:14357]
